Arginine and proline metabolism in unclassified Veillonellaceae (metagenomic species pangenome msp_0406)
Subsystem of Gut microbiome atlas model msp_0406, a genome-scale metabolic model of unclassified Veillonellaceae (metagenomic species pangenome msp_0406). It holds 24 reactions.
The model file names no subsystems; reactions are grouped by the subsystem or pathway that their identifiers have in BiGG, VMH, KEGG or MetaCyc, so a group may be only a fragment of its pathway.

reaction | equation | compartment | EC | gene rule | PMID
L-Arginine amidinohydrolase | H2O + L-Arginine → Ornithine + Urea | cytosol | 3.5.3.1 | - | -
L-Ornithine carboxy-lyase | Ornithine + H+ → CO2 + Putrescine | cytosol | 4.1.1.17 | - | -
Carbamoyl-phosphate:L-ornithine carbamoyltransferase | Ornithine + Carbamoylphosphate → Phosphate + 2 H+ + Citrulline | cytosol | 2.1.3.3 | - | -
L-Arginine carboxy-lyase | L-Arginine + H+ → CO2 + Agmatine | cytosol | 4.1.1.19 | - | -
Agmatine amidinohydrolase | H2O + Agmatine → Urea + Putrescine | cytosol | 3.5.3.11 | - | -
Agmatine iminohydrolase | H2O + Agmatine → NH3 + N-Carbamoylputrescine | cytosol | 3.5.3.12 | - | -
N-Carbamoylputrescine amidohydrolase | H2O + 2 H+ + N-Carbamoylputrescine → CO2 + NH3 + Putrescine | cytosol | 3.5.1.53 | - | -
N2-Acetyl-L-ornithine amidohydrolase | H2O + N-Acetylornithine → Acetate + Ornithine | cytosol | 3.5.1.14, 3.5.1.16 | - | -
L-Proline:NAD+ 5-oxidoreductase | NAD + L-Proline ⇌ NADH + H+ + 1-Pyrroline-5-carboxylate | cytosol | 1.5.1.2 | - | -
L-Proline:NADP+ 5-oxidoreductase | NADP + L-Proline ⇌ NADPH + H+ + 1-Pyrroline-5-carboxylate | cytosol | 1.5.1.2 | - | -
L-Proline racemase | L-Proline ⇌ D-Proline | cytosol | 5.1.1.4 | - | -
4-Aminobutyraldehyde:NAD+ oxidoreductase | H2O + NADP + 4-Aminobutanal → NADPH + 2 H+ + GABA | cytosol | 1.2.1.3 | - | -
N2-Acetyl-L-ornithine:2-oxoglutarate aminotransferase | 2-Oxoglutarate + N-Acetylornithine ⇌ L-Glutamate + 2-Acetamido-5-oxopentanoate | cytosol | 2.6.1.11 | - | -
ATP:L-glutamate 5-phosphotransferase | ATP + L-Glutamate + H+ ⇌ ADP + L-Glutamyl 5-phosphate | cytosol | 2.7.2.11 | - | -
L-Glutamate-5-semialdehyde:NADP+ 5-oxidoreductase (phosphorylationg) | NADP + Phosphate + L-Glutamate5-semialdehyde ⇌ NADPH + L-Glutamyl 5-phosphate | cytosol | 1.2.1.41 | - | -
N-Acetyl-L-glutamate-5-semialdehyde:NADP+ 5-oxidoreductase | NADP + Phosphate + 2-Acetamido-5-oxopentanoate ⇌ NADPH + n-acetylglutamyl-phosphate | cytosol | 1.2.1.38 | - | -
ATP:N-acetyl-L-glutamate 5-phosphotransferase | ATP + H+ + N-Acetyl-L-glutamate ⇌ ADP + n-acetylglutamyl-phosphate | cytosol | 2.7.2.8 | - | -
4-aminobutanal:NAD+ 1-oxidoreductase | H2O + NAD + 4-Aminobutanal → NADH + 2 H+ + GABA | cytosol | 1.2.1.19, 1.2.1.3 | - | -
4-Guanidinobutanamide amidohydrolase | H2O + 4-Guanidinobutanamide → NH3 + 4-Guanidinobutanoate | cytosol | 3.5.1.4 | - | -
trans-4-Hydroxy-L-proline:NAD+ 5-oxidoreductase | NAD + trans-4-Hydroxy-L-proline ⇌ NADH + H+ + 3-Hydroxy-L-1-pyrroline-5-carboxylate | cytosol | 1.5.1.2, 1.5.1.12 | - | -
trans-4-Hydroxy-L-proline:NADP+ 5-oxidoreductase | NADP + trans-4-Hydroxy-L-proline ⇌ NADPH + H+ + 3-Hydroxy-L-1-pyrroline-5-carboxylate | cytosol | 1.5.1.2, 1.5.1.12 | - | -
trans-L-3-Hydroxyproline hydro-lyase | trans-L-3-Hydroxyproline → H2O + 1-Pyrroline-2-carboxylate | cytosol | 4.2.1.77 | - | -
N4-Acetylaminobutanal:NAD+ oxidoreductase | H2O + NAD + N4-Acetylaminobutanal → NADH + 2 H+ + 4-Acetamidobutanoate | cytosol | 1.2.1.3 | - | -
carbamoyl-phosphate:N2-acetyl-L-ornithine carbamoyltransferase | Carbamoylphosphate + N-Acetylornithine → Phosphate + 2 H+ + N-Acetyl-L-citrulline | cytosol | 2.1.3.9 | - | -